MapMan bin: Lipid metabolism > phytosterol biosynthesis > phytosterol C4-demethylation complex > sterone ketoreductase component SKR
Species: Setaria italica
Database: MapMan bin assignment (PLAZA 5.0)
Identifier: 5.5.2.4
Parent bin: Lipid metabolism > phytosterol biosynthesis > phytosterol C4-demethylation complex

Genes assigned to this bin (4):
- Seita.2G045600
- Seita.9G234600
- Seita.1G349400
- Seita.9G234800
